Organism: Spirosoma montaniterrae. Proteins placed by automatic annotation (unreviewed entries).

Member: tRNA (guanine(46)-N(7))-methyltransferase (EC 2.1.1.33). Genes: trmB (AWR27_07755, A0A1P9WV25)
  guanosine(46) in tRNA + S-adenosyl-L-methionine = N(7)-methylguanosine(46) in tRNA + S-adenosyl-L-homocysteine [RHEA:42708]

Pathway: N(7)-methylguanine-tRNA biosynthesis (trna modification) in Spirosoma montaniterrae.
